D-gluconate degradation in Periophthalmus magnuspinnatus

Class: Carbohydrate acid metabolism. Proteins placed by automatic annotation (unreviewed entries).

Member: gluconokinase (EC 2.7.1.12). Genes: ENSPMGG00000015492.1 (A0A3B4AQQ4)
  D-gluconate + ATP = 6-phospho-D-gluconate + ADP + H(+) [RHEA:19433]
